Trehalose biosynthesis in Vibrio eleionomae

Class: Glycan biosynthesis. Proteins placed by automatic annotation (unreviewed entries).

Member: trehalose-phosphatase (EC 3.1.3.12). Genes: otsB (F9817_08775, A0A7X4LJS1)
  alpha,alpha-trehalose 6-phosphate + H2O = alpha,alpha-trehalose + phosphate [RHEA:23420]
